Amino acid metabolism > biosynthesis > glutamate family > histidine > ribose-phosphate diphosphokinase
Olea europaea, MapMan bin assignment (PLAZA 5.0)

Identifier: 4.1.1.2.1
Parent bin: Amino acid metabolism > biosynthesis > glutamate family > histidine

Genes assigned to this bin (3):
- Oeu020928.1
- Oeu001718.2
- Oeu049179.1
